Lysine metabolism in Beijerinckia mobilis UQM 1969
Subsystem of EMBL GEMs Beijerinckia mobilis UQM 1969, a genome-scale metabolic model of Beijerinckia mobilis UQM 1969. It holds 6 reactions and 5 genes.
The model file names no subsystems; reactions are grouped by the subsystem or pathway that their identifiers have in BiGG, VMH, KEGG or MetaCyc, so a group may be only a fragment of its pathway.

- L-Lysine + O2 => CO2 + H+ + H2O + 5-Aminopentanamide in the cytosol. Lysine oxygenase (EC 1.13.12.2), no gene assigned.
- H2O + 5-Aminopentanamide => 5-Aminopentanoate + Ammonia in the cytosol. APENTAMAH (EC 3.5.1.30), no gene assigned.
- 2-Oxoglutarate + 5-Aminopentanoate <=> L-Glutamate + 5-Oxopentanoate in the cytosol. 5-aminopentanoate:2-oxoglutarate aminotransferase (EC 2.6.1.48), no gene assigned.
- H2O + NAD+ + 5-Oxopentanoate => 2 H+ + NADH + Glutarate in the cytosol. Glutarate-semialdehyde:NAD+ oxidoreductase (EC 1.2.1.20), encoded by WP_034991544.1 or WP_034995578.1 or WP_034999086.1.
- ATP + CoA + Glutarate => ADP + Phosphate + Glutaryl-CoA in the cytosol. Glutaryl-CoA synthetase (EC 6.2.1.6), encoded by WP_034999532.1.
- FAD + H+ + Glutaryl-CoA => Crotonoyl-CoA + CO2 + FADH2 in the cytosol. Glutaryl-CoA dehydrogenase (citosol) (EC 1.3.99.7), encoded by WP_034991243.1.